NAD(+) biosynthesis in Mycoplasma todarodis

Class: Cofactor biosynthesis. Proteins placed by automatic annotation (unreviewed entries).

Sub-pathway: nicotinate D-ribonucleotide from nicotinate
Step 1 of 1: nicotinate phosphoribosyltransferase (EC 6.3.4.21); nicotinate-nucleotide diphosphorylase (carboxylating) (EC 2.4.2.19). Genes: C4B25_04215 (A0A4R0XIL9)
  5-phospho-alpha-D-ribose 1-diphosphate + nicotinate + ATP + H2O = nicotinate beta-D-ribonucleotide + ADP + phosphate + diphosphate [RHEA:36163]
  nicotinate beta-D-ribonucleotide + CO2 + diphosphate = quinolinate + 5-phospho-alpha-D-ribose 1-diphosphate + 2 H(+) [RHEA:12733]

Sub-pathway: deamido-NAD(+) from nicotinate D-ribonucleotide
Step 1 of 1: nicotinate-nucleotide adenylyltransferase (EC 2.7.7.18). Genes: nadD (C4B25_00855, A0A4R0XRZ4)
  nicotinate beta-D-ribonucleotide + ATP + H(+) = deamido-NAD(+) + diphosphate [RHEA:22860]

Sub-pathway: NAD(+) from deamido-NAD(+) (ammonia route)
Step 1 of 1: NAD(+) synthase (EC 6.3.1.5). Genes: nadE (C4B25_02530, A0A4R0XKK7)
  deamido-NAD(+) + NH4(+) + ATP = AMP + diphosphate + NAD(+) + H(+) [RHEA:21188]
